Ethylene biosynthesis via 2-oxoglutarate in Pseudomonas reinekei

Class: Alkene biosynthesis. Proteins placed by automatic annotation (unreviewed entries).

Other members. Genes: BVK86_19055 (A0A1H0MKZ5)
